Pathway: Ribosome - Caldicellulosiruptor changbaiensis
KEGG pathway ccha03010
Organism: Caldicellulosiruptor changbaiensis (Prokaryotes > Bacteria > other Bacillota > Caldicellulosiruptor)
Genes are placed on KEGG's reference pathway by orthology. The organism may not use every step.
Class: Genetic Information Processing > Translation

Genes
* rpsB (ELD05_09280): 30S ribosomal protein S2 [K02967]
* ELD05_04685: 30S ribosomal protein S3 [K02982]
* ELD05_04790: 30S ribosomal protein S4 [K02986]
* ELD05_04740: 30S ribosomal protein S5 [K02988]
* ELD05_03690: 30S ribosomal protein S6 [K02990]
* ELD05_10120: 30S ribosomal protein S7 [K02992]
* ELD05_04725: 30S ribosomal protein S8 [K02994]
* ELD05_03820: 30S ribosomal protein S9 [K02996]
* ELD05_04645: 30S ribosomal protein S10 [K02946]
* ELD05_04785: 30S ribosomal protein S11 [K02948]
* ELD05_10125: 30S ribosomal protein S12 [K02950]
* ELD05_04780: 30S ribosomal protein S13 [K02952]
* ELD05_04720: type Z 30S ribosomal protein S14 [K02954]
* ELD05_05825: 30S ribosomal protein S15 [K02956]
* rpsP (ELD05_05355): 30S ribosomal protein S16 [K02959]
* ELD05_04700: 30S ribosomal protein S17 [K02961]
* rpsR (ELD05_03700): 30S ribosomal protein S18 [K02963]
* ELD05_04675: 30S ribosomal protein S19 [K02965]
* ELD05_09715: 30S ribosomal protein S20 [K02968]
* ELD05_07135: 30S ribosomal protein S21 [K02970]
* ELD05_05055: 50S ribosomal protein L1 [K02863]
* ELD05_04665: 50S ribosomal protein L2 [K02886]
* ELD05_04650: 50S ribosomal protein L3 [K02906]
* ELD05_04655: 50S ribosomal protein L4 [K02926]
* ELD05_04715: 50S ribosomal protein L5 [K02931]
* ELD05_04730: 50S ribosomal protein L6 [K02933]
* ELD05_05065: 50S ribosomal protein L7/L12 [K02935]
* ELD05_04355: 50S ribosomal protein L9 [K02939]
* ELD05_05060: 50S ribosomal protein L10 [K02864]
* rplK (ELD05_05050): 50S ribosomal protein L11 [K02867]
* ELD05_03815: 50S ribosomal protein L13 [K02871]
* ELD05_04705: 50S ribosomal protein L14 [K02874]
* ELD05_04745: 50S ribosomal protein L15 [K02876]
* ELD05_04690: 50S ribosomal protein L16 [K02878]
* ELD05_04800: 50S ribosomal protein L17 [K02879]
* ELD05_04735: 50S ribosomal protein L18 [K02881]
* rplS (ELD05_05375): 50S ribosomal protein L19 [K02884]
* ELD05_07470: 50S ribosomal protein L20 [K02887]
* rplU (ELD05_08595): 50S ribosomal protein L21 [K02888]
* ELD05_04680: 50S ribosomal protein L22 [K02890]
* ELD05_04660: 50S ribosomal protein L23 [K02892]
* ELD05_04710: 50S ribosomal protein L24 [K02895]
* ELD05_07265: 50S ribosomal protein L25/general stress protein Ctc [K02897]
* ELD05_08585: 50S ribosomal protein L27 [K02899]
* rpmB (ELD05_03140): 50S ribosomal protein L28 [K02902]
* ELD05_04695: 50S ribosomal protein L29 [K02904]
* ELD05_08835: 50S ribosomal protein L31 [K02909]
* ELD05_07180: 50S ribosomal protein L32 [K02911]
* rpmG (ELD05_05035): 50S ribosomal protein L33 [K02913]
* rpmH (ELD05_13875): 50S ribosomal protein L34 [K02914]
* ELD05_07475: 50S ribosomal protein L35 [K02916]
* ELD05_04775: 50S ribosomal protein L36 [K02919]
* ELD05_10130: 50S ribosomal protein L7ae-like protein [K07590]
* ELD05_01405: 16S ribosomal RNA [K01977]
* ELD05_02030: 16S ribosomal RNA [K01977]
* ELD05_04865: 16S ribosomal RNA [K01977]
* ELD05_01420: 23S ribosomal RNA [K01980]
* ELD05_02035: 23S ribosomal RNA [K01980]
* ELD05_04880: 23S ribosomal RNA [K01980]
* rrf (ELD05_01425): 5S ribosomal RNA [K01985]
* rrf (ELD05_02040): 5S ribosomal RNA [K01985]
* rrf (ELD05_04885): 5S ribosomal RNA [K01985]
